A/V-type ATP synthase in Salinispira pacifica L21-RPul-D2

Genome GCF_000507245.1 (Spirochaetota); 5 of 8 orthologous groups present.

- NtpA, Archaeal/vacuolar-type H+-ATPase catalytic subunit A/Vma1 (COG1155; EC 7.1.2.2): L21SP2_RS08895 (WP_024268172.1, 589 aa)
- NtpB, Archaeal/vacuolar-type H+-ATPase subunit B/Vma2 (COG1156; EC 7.1.2.2): L21SP2_RS08890 (WP_024268171.1, 434 aa)
- NtpI, Archaeal/vacuolar-type H+-ATPase subunit I/STV1 (COG1269; EC 7.1.2.2): L21SP2_RS08880 (WP_024268169.1, 615 aa)
- NtpE, Archaeal/vacuolar-type H+-ATPase subunit E/Vma4 (COG1390; EC 7.1.2.2): L21SP2_RS08905 (WP_024268174.1, 197 aa)
- NtpD, Archaeal/vacuolar-type H+-ATPase subunit D/Vma8 (COG1394; EC 7.1.2.2): L21SP2_RS08885 (WP_024268170.1, 200 aa)
Not found in this genome: NtpF (COG1436), NtpC (COG1527), NtpH (COG2811)
